One subsystem of 16bestgem Ectocarpus crouaniorum 2c MALE, a genome-scale metabolic model of Ectocarpus crouaniorum: 3 reactions and 3 genes.

- chorismate <-> prephenate in the cytosol. Chorismate pyruvatemutase, encoded by E_crouaniorum_2c_M_contig60_15810_1.
- L-arogenate + oxaloacetate <-> prephenate + L-aspartate in the cytosol. L-Aspartate:2-oxoglutarate aminotransferase, encoded by (E_crouaniorum_2c_M_contig32_9905_1) or (E_crouaniorum_2c_M_contig2_5326_1).
- L-arogenate + 2-oxoglutarate <-> prephenate + L-glutamate in the cytosol. L-arogenate:2-oxoglutarate aminotransferase, encoded by (E_crouaniorum_2c_M_contig32_9905_1) or (E_crouaniorum_2c_M_contig2_5326_1).

Subsystem: L-tyrosine biosynthesis III